Organism: Acetivibrio clariflavus DSM 19732. Proteins placed by automatic annotation (unreviewed entries).

Sub-pathway: 4-methyl-5-(2-phosphoethyl)-thiazole from 5-(2-hydroxyethyl)-4-methylthiazole
Step 1 of 1: hydroxyethylthiazole kinase (EC 2.7.1.50). Genes: thiM (Clocl_3526, G8LYL7)
  5-(2-hydroxyethyl)-4-methylthiazole + ATP = 4-methyl-5-(2-phosphooxyethyl)-thiazole + ADP + H(+) [RHEA:24212]

Sub-pathway: thiamine phosphate from 4-amino-2-methyl-5-diphosphomethylpyrimidine and 4-methyl-5-(2-phosphoethyl)-thiazole
Step 1 of 1: thiamine phosphate synthase (EC 2.5.1.3). Genes: thiE (Clocl_2543, G8M0N2)
  2-[(2R,5Z)-2-carboxy-4-methylthiazol-5(2H)-ylidene]ethyl phosphate + 4-amino-2-methyl-5-(diphosphooxymethyl)pyrimidine + 2 H(+) = thiamine phosphate + CO2 + diphosphate [RHEA:47844]
  4-methyl-5-(2-phosphooxyethyl)-thiazole + 4-amino-2-methyl-5-(diphosphooxymethyl)pyrimidine + H(+) = thiamine phosphate + diphosphate [RHEA:22328]
  2-(2-carboxy-4-methylthiazol-5-yl)ethyl phosphate + 4-amino-2-methyl-5-(diphosphooxymethyl)pyrimidine + 2 H(+) = thiamine phosphate + CO2 + diphosphate [RHEA:47848]
Step 1 of 1: thiamine phosphate synthase (EC 2.5.1.3). Genes: thiE (Clocl_3525, G8LYL6)
  2-[(2R,5Z)-2-carboxy-4-methylthiazol-5(2H)-ylidene]ethyl phosphate + 4-amino-2-methyl-5-(diphosphooxymethyl)pyrimidine + 2 H(+) = thiamine phosphate + CO2 + diphosphate [RHEA:47844]
  2-(2-carboxy-4-methylthiazol-5-yl)ethyl phosphate + 4-amino-2-methyl-5-(diphosphooxymethyl)pyrimidine + 2 H(+) = thiamine phosphate + CO2 + diphosphate [RHEA:47848]
  4-methyl-5-(2-phosphooxyethyl)-thiazole + 4-amino-2-methyl-5-(diphosphooxymethyl)pyrimidine + H(+) = thiamine phosphate + diphosphate [RHEA:22328]

Not placed at a step:
Member: tRNA uracil 4-sulfurtransferase (EC 2.8.1.4). Genes: thiI (Clocl_1440, G8M1B4)
  [ThiI sulfur-carrier protein]-S-sulfanyl-L-cysteine + a uridine in tRNA + 2 reduced [2Fe-2S]-[ferredoxin] + ATP + H(+) = [ThiI sulfur-carrier protein]-L-cysteine + a 4-thiouridine in tRNA + 2 oxidized [2Fe-2S]-[ferredoxin] + AMP + diphosphate [RHEA:24176]
  [ThiS sulfur-carrier protein]-C-terminal Gly-Gly-AMP + S-sulfanyl-L-cysteinyl-[cysteine desulfurase] + AH2 = [ThiS sulfur-carrier protein]-C-terminal-Gly-aminoethanethioate + L-cysteinyl-[cysteine desulfurase] + A + AMP + 2 H(+) [RHEA:43340]
Member: phosphomethylpyrimidine synthase (EC 4.1.99.17). Genes: thiC (Clocl_2542, G8M0N1)
  5-amino-1-(5-phospho-beta-D-ribosyl)imidazole + S-adenosyl-L-methionine = 4-amino-2-methyl-5-(phosphooxymethyl)pyrimidine + CO + 5'-deoxyadenosine + formate + L-methionine + 3 H(+) [RHEA:24840]
Member: thiazole synthase (EC 2.8.1.10). Genes: thiG (Clocl_2546, G8M0N5)
  [ThiS sulfur-carrier protein]-C-terminal-Gly-aminoethanethioate + 2-iminoacetate + 1-deoxy-D-xylulose 5-phosphate = [ThiS sulfur-carrier protein]-C-terminal Gly-Gly + 2-[(2R,5Z)-2-carboxy-4-methylthiazol-5(2H)-ylidene]ethyl phosphate + 2 H2O + H(+) [RHEA:26297]

Pathway: thiamine diphosphate biosynthesis (cofactor biosynthesis) in Acetivibrio clariflavus DSM 19732.
